IMP biosynthesis via de novo pathway in Methanofervidicoccus abyssi

Class: Purine metabolism. Proteins placed by automatic annotation (unreviewed entries).

Sub-pathway: N(1)-(5-phospho-D-ribosyl)glycinamide from 5-phospho-alpha-D-ribose 1-diphosphate
Step 1 of 2: amidophosphoribosyltransferase (EC 2.4.2.14). Genes: purF (MHHB_P0641, A0A401HQH9)
  5-phospho-beta-D-ribosylamine + L-glutamate + diphosphate = 5-phospho-alpha-D-ribose 1-diphosphate + L-glutamine + H2O [RHEA:14905]
Step 2 of 2: phosphoribosylamine--glycine ligase (EC 6.3.4.13). Genes: purD (MHHB_P0852, A0A401HQZ9)
  5-phospho-beta-D-ribosylamine + glycine + ATP = N(1)-(5-phospho-beta-D-ribosyl)glycinamide + ADP + phosphate + H(+) [RHEA:17453]

Sub-pathway: N(2)-formyl-N(1)-(5-phospho-D-ribosyl)glycinamide from N(1)-(5-phospho-D-ribosyl)glycinamide (formate route)
Step 1 of 1: phosphoribosylglycinamide formyltransferase 2 (EC 6.3.1.21). Genes: purT (MHHB_P0402, A0A401HPH4)
  N(1)-(5-phospho-beta-D-ribosyl)glycinamide + formate + ATP = N(2)-formyl-N(1)-(5-phospho-beta-D-ribosyl)glycinamide + ADP + phosphate + H(+) [RHEA:24829]

Sub-pathway: 5-amino-1-(5-phospho-D-ribosyl)imidazole from N(2)-formyl-N(1)-(5-phospho-D-ribosyl)glycinamide
Step 1 of 2: phosphoribosylformylglycinamidine synthase (EC 6.3.5.3). Genes: purS (MHHB_P0462, A0A401HPU0), purL (MHHB_P0827, A0A401HQQ2)
  N(2)-formyl-N(1)-(5-phospho-beta-D-ribosyl)glycinamide + L-glutamine + ATP + H2O = 2-formamido-N(1)-(5-O-phospho-beta-D-ribosyl)acetamidine + L-glutamate + ADP + phosphate + H(+) [RHEA:17129]
Step 1 of 2: phosphoribosylformylglycinamidine synthase (EC 6.3.5.3); glutaminase (EC 3.5.1.2). Genes: purQ (MHHB_P1079, A0A401HRH2)
  N(2)-formyl-N(1)-(5-phospho-beta-D-ribosyl)glycinamide + L-glutamine + ATP + H2O = 2-formamido-N(1)-(5-O-phospho-beta-D-ribosyl)acetamidine + L-glutamate + ADP + phosphate + H(+) [RHEA:17129]
  L-glutamine + H2O = L-glutamate + NH4(+) [RHEA:15889]
Step 2 of 2: phosphoribosylformylglycinamidine cyclo-ligase (EC 6.3.3.1). Genes: purM (MHHB_P0819, A0A401HQR8)
  2-formamido-N(1)-(5-O-phospho-beta-D-ribosyl)acetamidine + ATP = 5-amino-1-(5-phospho-beta-D-ribosyl)imidazole + ADP + phosphate + H(+) [RHEA:23032]

Sub-pathway: 5-amino-1-(5-phospho-D-ribosyl)imidazole-4-carboxylate from 5-amino-1-(5-phospho-D-ribosyl)imidazole (N5-CAIR route)
Step 2 of 2: 5-(carboxyamino)imidazole ribonucleotide mutase (EC 5.4.99.18). Genes: purE (MHHB_P0473, A0A401HPU7)
  5-carboxyamino-1-(5-phospho-D-ribosyl)imidazole + H(+) = 5-amino-1-(5-phospho-D-ribosyl)imidazole-4-carboxylate [RHEA:13193]

Sub-pathway: 5-amino-1-(5-phospho-D-ribosyl)imidazole-4-carboxamide from 5-amino-1-(5-phospho-D-ribosyl)imidazole-4-carboxylate
Step 1 of 2: phosphoribosylaminoimidazolesuccinocarboxamide synthase (EC 6.3.2.6). Genes: purC (MHHB_P0461, A0A401HQ12)
  5-amino-1-(5-phospho-D-ribosyl)imidazole-4-carboxylate + L-aspartate + ATP = (2S)-2-[5-amino-1-(5-phospho-beta-D-ribosyl)imidazole-4-carboxamido]succinate + ADP + phosphate + 2 H(+) [RHEA:22628]
Step 2 of 2: adenylosuccinate lyase (EC 4.3.2.2). Genes: MHHB_P1185 (A0A401HRV9)
  (2S)-2-[5-amino-1-(5-phospho-beta-D-ribosyl)imidazole-4-carboxamido]succinate = 5-amino-1-(5-phospho-beta-D-ribosyl)imidazole-4-carboxamide + fumarate [RHEA:23920]
  N(6)-(1,2-dicarboxyethyl)-AMP = fumarate + AMP [RHEA:16853]

Sub-pathway: 5-formamido-1-(5-phospho-D-ribosyl)imidazole-4-carboxamide from 5-amino-1-(5-phospho-D-ribosyl)imidazole-4-carboxamide (formate route)
Step 1 of 1: formate--phosphoribosylaminoimidazolecarboxamide ligase (EC 6.3.4.23). Genes: purP (MHHB_P0128, A0A401HNW9)
  5-amino-1-(5-phospho-beta-D-ribosyl)imidazole-4-carboxamide + formate + ATP = 5-formamido-1-(5-phospho-D-ribosyl)imidazole-4-carboxamide + ADP + phosphate [RHEA:24836]

Sub-pathway: IMP from 5-formamido-1-(5-phospho-D-ribosyl)imidazole-4-carboxamide
Step 1 of 1: IMP cyclohydrolase (EC 3.5.4.10). Genes: purO (MHHB_P1157, A0A401HRN2)
  IMP + H2O = 5-formamido-1-(5-phospho-D-ribosyl)imidazole-4-carboxamide [RHEA:18445]
